FMN biosynthesis in Erpetoichthys calabaricus

Class: Cofactor biosynthesis. Proteins placed by automatic annotation (unreviewed entries).

Sub-pathway: FMN from riboflavin (ATP route)
Step 1 of 1: riboflavin kinase (EC 2.7.1.26). Genes: RFK (A0A8C4RVW3)
  riboflavin + ATP = FMN + ADP + H(+) [RHEA:14357]
